Peptidyl-diphthamide biosynthesis in Haloferax prahovense DSM 18310

Class: Protein modification. Proteins placed by automatic annotation (unreviewed entries).

Member: diphthine synthase (EC 2.1.1.98). Genes: dphB (C457_04796, M0GM16)
  2-[(3S)-amino-3-carboxypropyl]-L-histidyl-[translation elongation factor 2] + 3 S-adenosyl-L-methionine = diphthine-[translation elongation factor 2] + 3 S-adenosyl-L-homocysteine + 3 H(+) [RHEA:36415]
Member: 2-(3-amino-3-carboxypropyl)histidine synthase (EC 2.5.1.108). Genes: C457_08409 (M0GHZ6)
  L-histidyl-[translation elongation factor 2] + S-adenosyl-L-methionine = 2-[(3S)-amino-3-carboxypropyl]-L-histidyl-[translation elongation factor 2] + S-methyl-5'-thioadenosine + H(+) [RHEA:36783]
